Heparan sulfate biosynthesis in Mionectes macconnelli

Class: Glycan metabolism. Proteins placed by automatic annotation (unreviewed entries).

Member: [heparan sulfate]-glucosamine N-sulfotransferase (EC 2.8.2.8). Genes: Ndst1 (MIOMAC_R01738, A0A7K5JLX7)
  alpha-D-glucosaminyl-[heparan sulfate](n) + 3'-phosphoadenylyl sulfate = N-sulfo-alpha-D-glucosaminyl-[heparan sulfate](n) + adenosine 3',5'-bisphosphate + 2 H(+) [RHEA:21980]
Member: protein xylosyltransferase (EC 2.4.2.26). Genes: Xylt2 (MIOMAC_R14182, A0A7K5KBI0), Xylt1 (MIOMAC_R02997, A0A7K5KFW6)
  L-seryl-[protein] + UDP-alpha-D-xylose = 3-O-(beta-D-xylosyl)-L-seryl-[protein] + UDP + H(+) [RHEA:50192]
Other members. Genes: Ndst4 (MIOMAC_R00588, A0A7K5K244), Ndst2 (MIOMAC_R03911, A0A7K5K7X6)
